Pathway: Arachidonic acid metabolism - Kangiella sediminilitoris
KEGG pathway ksd00590
Organism: Kangiella sediminilitoris (Prokaryotes > Bacteria > other Gammaproteobacteria > Kangiella)
The steps and any description are KEGG's general ones. This genome's genes are matched to them by orthology.
Class: Metabolism > Lipid metabolism

Reactions:
- Phosphatidylcholine <=> Arachidonate. Phosphatidylcholine + H2O <=> 1-Acyl-sn-glycero-3-phosphocholine + Arachidonate (R01317, EC 3.1.1.4). Catalysed by phospholipase A1/A2: KS2013_1853.
- Leukotriene A4 => Leukotriene B4. Leukotriene A4 + H2O <=> Leukotriene B4 (R03057, EC 3.3.2.6). Catalysed by leukotriene-A4 hydrolase: KS2013_1020.
